EMBL GEMs Pseudomonas syringae pv tomato str DC3000: Threonine and Lysine Metabolism
Organism: Pseudomonas syringae pv tomato str DC3000
12 reactions and 18 genes.
The model file names no subsystems; reactions are grouped by the subsystem or pathway that their identifiers have in BiGG, VMH, KEGG or MetaCyc, so a group may be only a fragment of its pathway.

- L-Aspartate 4-semialdehyde + Nicotinamide adenine dinucleotide phosphate + Phosphate <-> 4-Phospho-L-aspartate + H+ + Nicotinamide adenine dinucleotide phosphate - reduced in the cytosol. Aspartate-semialdehyde dehydrogenase (EC 1.2.1.11), encoded by NP_793592.1.
- L-Aspartate + ATP <-> 4-Phospho-L-aspartate + ADP in the cytosol. Aspartate kinase (EC 2.7.2.4), encoded by NP_791667.1.
- L-Allo-threonine + Nicotinamide adenine dinucleotide phosphate <-> L-2-Amino-3-oxobutanoate + H+ + Nicotinamide adenine dinucleotide phosphate - reduced in the cytosol. L-allo-threonine dehydrogenase (EC 1.1.1.381), encoded by NP_790448.1 or NP_794647.1.
- L-Aspartate 4-semialdehyde + Pyruvate -> 2,3-Dihydrodipicolinate + H+ + 2 H2O in the cytosol. Dihydrodipicolinate synthase, encoded by NP_792857.1 or NP_793639.1 or NP_793719.1.
- 2,3-Dihydrodipicolinate + H+ + Nicotinamide adenine dinucleotide phosphate - reduced -> Nicotinamide adenine dinucleotide phosphate + 2,3,4,5-Tetrahydrodipicolinate in the cytosol. Dihydrodipicolinate reductase (NADPH) (EC 1.3.1.26), encoded by NP_794256.1.
- H2O + Succinyl-CoA + 2,3,4,5-Tetrahydrodipicolinate -> Coenzyme A + N-Succinyl-2-L-amino-6-oxoheptanedioate in the cytosol. Tetrahydrodipicolinate succinylase (EC 2.3.1.117), encoded by NP_791353.1.
- 2-Oxoglutarate + N-Succinyl-LL-2,6-diaminoheptanedioate <-> L-Glutamate + N-Succinyl-2-L-amino-6-oxoheptanedioate in the cytosol. Succinyldiaminopimelate transaminase (EC 2.6.1.17), encoded by NP_791356.1.
- ATP + L-Homoserine -> ADP + H+ + O-Phospho-L-homoserine in the cytosol. Homoserine kinase (EC 2.7.1.39), encoded by NP_790196.1.
- H2O + O-Phospho-L-homoserine -> Phosphate + L-Threonine in the cytosol. Threonine synthase (EC 4.2.3.1), encoded by NP_791307.1.
- H2O + N-Succinyl-LL-2,6-diaminoheptanedioate -> LL-2,6-Diaminoheptanedioate + Succinate in the cytosol. Succinyl-diaminopimelate desuccinylase (EC 3.5.1.18), encoded by NP_791170.1 or NP_791348.1 or NP_792380.1.
- LL-2,6-Diaminoheptanedioate <-> Meso-2,6-Diaminoheptanedioate in the cytosol. Diaminopimelate epimerase (EC 5.1.1.7), encoded by NP_790075.1.
- Meso-2,6-Diaminoheptanedioate + H+ -> CO2 + L-Lysine in the cytosol. Diaminopimelate decarboxylase (EC 4.1.1.20), encoded by NP_790060.1 or NP_790076.1.

Genes: NP_793592.1, NP_791667.1, NP_790448.1, NP_794647.1, NP_790060.1, NP_790076.1, NP_790075.1, NP_794256.1, NP_792857.1, NP_793639.1, NP_793719.1, NP_790196.1, NP_791170.1, NP_791348.1, NP_792380.1, NP_791356.1, NP_791353.1, NP_791307.1